Alanine, aspartate and glutamate metabolism - Parageobacillus thermoglucosidasius C56-YS93
KEGG pathway gth00250
Organism: Parageobacillus thermoglucosidasius C56-YS93 (Prokaryotes > Bacteria > Bacilli > Parageobacillus)
Projected from a reference pathway through KEGG orthologs, so not all of it need apply to this organism.
Class: Metabolism > Amino acid metabolism

GABA (gamma-Aminobutyrate) shunt (module M00027, partly present):
(1) L-Glutamate => 4-Aminobutanoate. Reaction R00261. No gene is listed for this step.
(2) 4-Aminobutanoate <=> Succinate semialdehyde. 4-Aminobutanoate + 2-Oxoglutarate <=> Succinate semialdehyde + L-Glutamate (R01648, EC 2.6.1.19). Catalysed by 4-aminobutyrate aminotransferase: Geoth_2290; 4-aminobutyrate aminotransferase / (S)-3-amino-2-methylpropionate transaminase / 5-aminovalerate transaminase: Geoth_2292.
(3) Succinate semialdehyde => Succinate. Succinate semialdehyde + NAD+ + H2O <=> Succinate + NADH + H+ (R00713, EC 1.2.1.16). Catalysed by succinate-semialdehyde dehydrogenase / glutarate-semialdehyde dehydrogenase: Geoth_3496. Alternatively: Succinate semialdehyde + NADP+ + H2O <=> Succinate + NADPH + H+ (R00714, EC 1.2.1.16, 1.2.1.79). Catalysed by succinate-semialdehyde dehydrogenase / glutarate-semialdehyde dehydrogenase: Geoth_3496.

Further reactions:
  L-Glutamate <=> Ammonia + 2-Oxoglutarate. L-Glutamate + NAD+ + H2O <=> 2-Oxoglutarate + Ammonia + NADH + H+ (R00243, EC 1.4.1.2, 1.4.1.3). Catalysed by glutamate dehydrogenase: Geoth_1429; glutamate dehydrogenase (NAD(P)+): Geoth_3610.
  L-Glutamate <=> Ammonia + 2-Oxoglutarate. L-Glutamate + NADP+ + H2O <=> 2-Oxoglutarate + Ammonia + NADPH + H+ (R00248, EC 1.4.1.13, 1.4.1.3). Catalysed by glutamate dehydrogenase (NAD(P)+): Geoth_3610; glutamate synthase (NADPH) large chain: Geoth_2483, Geoth_3356; glutamate synthase (NADPH) small chain: Geoth_2482.
  L-Glutamine + 2-Oxoglutarate => L-Glutamate. 2 L-Glutamate + NADP+ <=> L-Glutamine + 2-Oxoglutarate + NADPH + H+ (R00114, EC 1.4.1.13). Catalysed by glutamate synthase (NADPH) large chain: Geoth_2483, Geoth_3356; glutamate synthase (NADPH) small chain: Geoth_2482.
  L-Glutamate => L-Glutamine. ATP + L-Glutamate + Ammonia <=> ADP + Orthophosphate + L-Glutamine (R00253, EC 6.3.1.2). Catalysed by glutamine synthetase: Geoth_2572.
  L-Glutamine => Ammonia + L-Glutamate. L-Glutamine + H2O <=> L-Glutamate + Ammonia (R00256, EC 3.5.1.2, 6.3.5.5). Catalysed by glutaminase: Geoth_1539; carbamoyl-phosphate synthase large subunit: Geoth_2771, Geoth_3068; carbamoyl-phosphate synthase small subunit: Geoth_2772, Geoth_3069; phosphoribosylformylglycinamidine synthase subunit PurQ / glutaminase: Geoth_3647.
  L-Glutamine => Carbamoyl phosphate. 2 ATP + L-Glutamine + HCO3- + H2O <=> 2 ADP + Orthophosphate + L-Glutamate + Carbamoyl phosphate (R00575, EC 6.3.5.5). Catalysed by carbamoyl-phosphate synthase large subunit: Geoth_2771, Geoth_3068; carbamoyl-phosphate synthase small subunit: Geoth_2772, Geoth_3069.
  2-Oxoglutaramate => 2-Oxoglutarate. 2-Oxoglutaramate + H2O <=> 2-Oxoglutarate + Ammonia (R00269, EC 3.5.1.3). Catalysed by omega-amidase: Geoth_2940.
  L-Glutamine => D-Glucosamine 6-phosphate. L-Glutamine + D-Fructose 6-phosphate <=> L-Glutamate + D-Glucosamine 6-phosphate (R00768, EC 2.6.1.16). Catalysed by glutamine---fructose-6-phosphate transaminase (isomerizing): Geoth_0178.
  L-Glutamine => 5-Phosphoribosylamine. 5-Phosphoribosylamine + Diphosphate + L-Glutamate <=> L-Glutamine + 5-Phospho-alpha-D-ribose 1-diphosphate + H2O (R01072, EC 2.4.2.14). Catalysed by amidophosphoribosyltransferase: Geoth_3645.
  (S)-1-Pyrroline-5-carboxylate <=> L-Glutamate. (S)-1-Pyrroline-5-carboxylate + NAD+ + 2 H2O <=> L-Glutamate + NADH + H+ (R00707, EC 1.2.1.88). Catalysed by 1-pyrroline-5-carboxylate dehydrogenase: Geoth_3631, Geoth_3969.
  (S)-1-Pyrroline-5-carboxylate <=> L-Glutamate. (S)-1-Pyrroline-5-carboxylate + NADP+ + 2 H2O <=> L-Glutamate + NADPH + H+ (R00708, EC 1.2.1.88). Catalysed by 1-pyrroline-5-carboxylate dehydrogenase: Geoth_3631, Geoth_3969.
  Pyruvate => L-Alanine. L-Alanine + NAD+ + H2O <=> Pyruvate + Ammonia + NADH + H+ (R00396, EC 1.4.1.1). Catalysed by alanine dehydrogenase: Geoth_0696, Geoth_3883.
  2-Oxosuccinamate => Oxaloacetate. 2-Oxosuccinamate + H2O <=> Oxaloacetate + Ammonia (R00348, EC 3.5.1.3). Catalysed by omega-amidase: Geoth_2940.
  L-Aspartate <=> Oxaloacetate. L-Aspartate + 2-Oxoglutarate <=> Oxaloacetate + L-Glutamate (R00355, EC 2.6.1.1). Catalysed by aspartate aminotransferase: Geoth_1498.
  L-Aspartate => Oxaloacetate. L-Aspartate + H2O + Oxygen <=> Oxaloacetate + Ammonia + Hydrogen peroxide (R00357, EC 1.4.3.16, 1.4.3.2). Catalysed by L-aspartate oxidase: Geoth_1039; L-amino-acid oxidase: Geoth_1527.
  L-Asparagine => L-Aspartate. L-Asparagine + H2O <=> L-Aspartate + Ammonia (R00485, EC 3.5.1.1). Catalysed by L-asparaginase: Geoth_1431.
  L-Aspartate <=> L-Asparagine. ATP + L-Aspartate + L-Glutamine + H2O <=> AMP + Diphosphate + L-Asparagine + L-Glutamate (R00578, EC 6.3.5.4). Catalysed by asparagine synthase (glutamine-hydrolysing): Geoth_0813, Geoth_3126.
  L-Aspartate => N6-(1,2-Dicarboxyethyl)-AMP. GTP + IMP + L-Aspartate <=> GDP + Orthophosphate + N6-(1,2-Dicarboxyethyl)-AMP (R01135, EC 6.3.4.4). Catalysed by adenylosuccinate synthase: Geoth_3926.
  N6-(1,2-Dicarboxyethyl)-AMP => Fumarate. N6-(1,2-Dicarboxyethyl)-AMP <=> Fumarate + AMP (R01083, EC 4.3.2.2). Catalysed by adenylosuccinate lyase: Geoth_3650.
  L-Aspartate => N-Carbamoyl-L-aspartate. Carbamoyl phosphate + L-Aspartate <=> Orthophosphate + N-Carbamoyl-L-aspartate (R01397, EC 2.1.3.2). Catalysed by aspartate carbamoyltransferase catalytic subunit: Geoth_2774.
  L-Aspartate => N-(L-Arginino)succinate. ATP + L-Citrulline + L-Aspartate <=> AMP + Diphosphate + N-(L-Arginino)succinate (R01954, EC 6.3.4.5). Catalysed by argininosuccinate synthase: Geoth_0881.
  N-(L-Arginino)succinate => Fumarate. N-(L-Arginino)succinate <=> Fumarate + L-Arginine (R01086, EC 4.3.2.1). Catalysed by argininosuccinate lyase: Geoth_0882.
